Organism: Actinomadura meyerae. Proteins placed by automatic annotation (unreviewed entries).

Sub-pathway: heme O from protoheme
Step 1 of 1: heme o synthase (EC 2.5.1.141). Genes: ctaB (SAMN05443665_100880, A0A239GRN2)
  heme b + (2E,6E)-farnesyl diphosphate + H2O = Fe(II)-heme o + diphosphate [RHEA:28070]

Pathway: heme O biosynthesis (porphyrin-containing compound metabolism) in Actinomadura meyerae.
